# Cadherin signaling - Danaus plexippus (monarch butterfly)
KEGG pathway dpl04519
Organism: Danaus plexippus (monarch butterfly) (Eukaryotes > Animals > Insects > Lepidoptera)
Projected from a reference pathway through KEGG orthologs, so not all of it need apply to this organism.

Interactions and regulation (reference wiring, genes placed by orthology):
- The complex of KGM_206015 [C3ORF10] + KGM_208954 [NCKAP1] + KGM_208107 [CYFIP] activates KGM_214195 [ARPC5] group (KGM_214195 [ARPC5], KGM_207009 [ARPC4], KGM_212704 [ARPC3], KGM_212379 [ARPC1A_B], KGM_207501 [ACTR3], KGM_205530 [ACTR2], KGM_209716 [ARPC2]).
- KGM_214195 [ARPC5] group activates KGM_200327 [ACTB_G1]/KGM_200328 [ACTB_G1]/KGM_207542 [ACTB_G1].
- KGM_206421 [WNT4] group (KGM_206421 [WNT4], KGM_214087 [WNT1], KGM_211541B [WNT5], KGM_214293 [WNT6], KGM_212906 [WNT7], KGM_214089 [WNT10], KGM_204304 [WNT11], KGM_214086 [WNT9]) activates the complex of KGM_200714 [LRP5_6] + KGM_205321 [FZD9_10]/KGM_212368 [FZD5_8]/KGM_214208 [FZD1_7].
- The complex of KGM_200714 [LRP5_6] + KGM_205321 [FZD9_10]/KGM_212368 [FZD5_8]/KGM_214208 [FZD1_7] activates KGM_214988 [DVL]/KGM_214989 [DVL].
- KGM_214988 [DVL]/KGM_214989 [DVL] inhibits KGM_210820 [AXIN1].
- KGM_204134 [CDH23] dissociates from KGM_202116 [CTNNB1].
- KGM_202116 [CTNNB1] indirectly activates KGM_202116 [CTNNB1].
- KGM_202116 [CTNNB1] dissociates from KGM_203361 [CTNNA].
- KGM_202116 [CTNNB1] activates the complex of KGM_208615 [TCF7L2] + KGM_202654 [EP300].
- KGM_203361 [CTNNA] inhibits KGM_202564 [IKBKB].
- KGM_202564 [IKBKB] activates KGM_209453 [NFKBIA] by phosphorylation.
- KGM_209453 [NFKBIA] dissociates from KGM_208891 [NFKB1].
- KGM_208777 [VAV]/KGM_208778B [VAV] activates KGM_203397 [CDC42] and KGM_204314 [RAC1]/KGM_210795B [RAC1]/KGM_210992 [RAC1].
- KGM_210820 [AXIN1] activates KGM_200797 [CSNK1A].
- KGM_204134 [CDH23] binds KGM_202116 [CTNNB1].
- KGM_204134 [CDH23] activates KGM_206801 [EGFR] and KGM_209816 [FGFR1].
- KGM_202116 [CTNNB1] binds KGM_203361 [CTNNA].
- KGM_203361 [CTNNA] binds KGM_211161 [AJUBA], KGM_200327 [ACTB_G1]/KGM_200328 [ACTB_G1]/KGM_207542 [ACTB_G1] and KGM_207588 [AF6] group (KGM_207588 [AF6], KGM_207589 [AF6], KGM_203737A [VCL], KGM_206602 [ACTN1_4]).
- KGM_203361 [CTNNA] activates the complex of KGM_213788 [WWC1] + KGM_207092 [NF2].
- KGM_211161 [AJUBA] indirectly activates the complex of KGM_205616 [TEAD] + KGM_215621 [YAP1].
- KGM_211161 [AJUBA] inhibits the complex of KGM_210718 [LATS1_2] + KGM_210540 [MOB1].
- The complex of KGM_210718 [LATS1_2] + KGM_210540 [MOB1] inhibits the complex of KGM_205616 [TEAD] + KGM_215621 [YAP1] by phosphorylation.
- KGM_207588 [AF6] group binds KGM_200327 [ACTB_G1]/KGM_200328 [ACTB_G1]/KGM_207542 [ACTB_G1].
- KGM_213788 [WWC1] activates the complex of KGM_210718 [LATS1_2] + KGM_210540 [MOB1].
- KGM_207092 [NF2] activates the complex of KGM_202281 [SAV1] + KGM_210615 [STK3].
- The complex of KGM_202281 [SAV1] + KGM_210615 [STK3] activates KGM_210718 [LATS1_2] by phosphorylation.
- KGM_207034 [TAO] activates KGM_200347 [MAP2K3] by phosphorylation.
- KGM_200347 [MAP2K3] activates KGM_215664 [P38] by phosphorylation.
- KGM_215664 [P38] activates KGM_207034 [TAO].
- KGM_206801 [EGFR] indirectly activates KGM_215215 [RRAS2]/KGM_205714 [MRAS]/KGM_215072 [KRAS].
- KGM_206256 [MAP2K1] activates KGM_212091B [ERK] by phosphorylation.
- The complex of KGM_206015 [C3ORF10] + KGM_208954 [NCKAP1] + KGM_208107 [CYFIP] activates KGM_214195 [ARPC5] group.
- KGM_200327 [ACTB_G1]/KGM_200328 [ACTB_G1]/KGM_207542 [ACTB_G1] indirectly activates KGM_202877A [GABRA] group (KGM_202877A [GABRA], KGM_211942 [GABRA], KGM_206786 [GABRB], KGM_207184 [GABRB], KGM_211882 [GABRB]).
- KGM_210974 [SHOC2] activates KGM_215215 [RRAS2]/KGM_205714 [MRAS]/KGM_215072 [KRAS].
- KGM_204134 [CDH23] binds KGM_215971A [USH1C]/KGM_215971B [USH1C]/KGM_200308 [USH1G].
- KGM_215971A [USH1C]/KGM_215971B [USH1C]/KGM_200308 [USH1G] binds KGM_201190 [MYO1] group (KGM_201190 [MYO1], KGM_210538 [MYO1], KGM_201294A [MYO7A], KGM_214283 [MYO7A]).
- KGM_206421 [WNT4] group activates the complex of KGM_200714 [LRP5_6] + KGM_205321 [FZD9_10]/KGM_212368 [FZD5_8]/KGM_214208 [FZD1_7].
- The complex of KGM_200714 [LRP5_6] + KGM_205321 [FZD9_10]/KGM_212368 [FZD5_8]/KGM_214208 [FZD1_7] indirectly activates KGM_202116 [CTNNB1].
- KGM_202116 [CTNNB1] activates the complex of KGM_208615 [TCF7L2] + KGM_202654 [EP300].
- KGM_202805 [DCHS1_2]/KGM_202806 [DCHS1_2] binds KGM_208459 [FAT4]/KGM_208460 [FAT4].
- KGM_208459 [FAT4]/KGM_208460 [FAT4] binds KGM_208937 [AMOTL] and KGM_203696 [MPDZ]/KGM_212867 [MPDZ].
- KGM_210036 [CELSR1] binds the complex of KGM_210036 [CELSR1] + KGM_200595 [VANGL].
- KGM_215285 [FAT1_3] binds KGM_208954 [NCKAP1]/KGM_208107 [CYFIP]/KGM_206015 [C3ORF10] and KGM_205527 [ENAH].
- KGM_200595 [VANGL] activates KGM_210519 [PRICKLE].
- KGM_211541B [WNT5]/KGM_204304 [WNT11] activates the complex of KGM_210036 [CELSR1] + KGM_205321 [FZD9_10]/KGM_212368 [FZD5_8]/KGM_214208 [FZD1_7].
- The complex of KGM_210036 [CELSR1] + KGM_205321 [FZD9_10]/KGM_212368 [FZD5_8]/KGM_214208 [FZD1_7] activates the complex of KGM_214988 [DVL]/KGM_214989 [DVL] + KGM_213210 [ANKRD6].
- The complex of KGM_214988 [DVL]/KGM_214989 [DVL] + KGM_213210 [ANKRD6] activates KGM_201828B [DAAM].
- The complex of KGM_214988 [DVL]/KGM_214989 [DVL] + KGM_213210 [ANKRD6] indirectly activates KGM_204314 [RAC1]/KGM_210795B [RAC1]/KGM_210992 [RAC1].
- KGM_201828B [DAAM] dissociates from KGM_215932 [RHOA].
- KGM_215932 [RHOA] indirectly activates KGM_213169 [JNK].
- KGM_204314 [RAC1]/KGM_210795B [RAC1]/KGM_210992 [RAC1] indirectly activates KGM_213169 [JNK].

Genes:
- KGM_204134: cadherin membrane protein precursor [K06813]
- KGM_208777: vav like protein [K05730]
- KGM_208778B: vav isoform 1 [K05730]
- KGM_203397: putative RAC GTPase [K04393]
- KGM_204314: hypothetical protein [K04392]
- KGM_210795B: ras-related protein Rac1 isoform 1 [K04392]
- KGM_210992: putative rac gtpase [K04392]
- KGM_215932: Ras GTP-binding protein Rho1 [K04513]
- KGM_202116: Armadillo segment polarity protein [K02105]
- KGM_206421: WntA signaling ligand [K00408]
- KGM_211541B: Wnt-5b like protein [K00444]
- KGM_214293: Wnt [K00445]
- KGM_212906: Wnt-7b [K00572]
- KGM_214086: putative WNT4 precursor [K01064]
- KGM_214089: Wnt-10a like protein [K01357]
- KGM_204304: secreted signaling protein WNT4 [K01384]
- KGM_214087: Wnt-1 precursor [K03209]
- KGM_212368: frizzled-2 [K02375]
- KGM_214208: frizzled-7 like protein [K02432]
- KGM_205321: putative class D atypical G-protein coupled receptor GPRfz5 [K02842]
- KGM_200714: low-density lipoprotein receptor-related protein 6 [K03068]
- KGM_214988: segment polarity protein dishevelled DVL-3 [K02353]
- KGM_214989: Segment polarity protein dishevelled protein DVL-3 [K02353]
- KGM_210820: axin-1 like protein [K02157]
- KGM_208615: hypothetical protein [K04491]
- KGM_202654: hypothetical protein [K04498; EC 2.3.1.48]
- KGM_203361: Actin binding protein [K05691]
- KGM_202564: IKKbeta [K07209; EC 2.7.11.10]
- KGM_209453: cactus [K04734]
- KGM_208891: relish [K02580]
- KGM_213788: kibra isoform 1 [K16685]
- KGM_207092: Merlin [K16684]
- KGM_210540: mps one binder kinase activator 1 like protein [K06685]
- KGM_210718: Serine/threonine-protein kinase LATS1 [K08791; EC 2.7.11.1]
- KGM_210615: serine-threonine kinase protein [K04412]
- KGM_202281: putative salvador protein [K16686]
- KGM_215621: YAP65 protein [K16687]
- KGM_205616: transcriptional enhancer factor TEF-1 like protein [K09448]
- KGM_211161: hypothetical protein [K16682]
- KGM_200327: cytoplasmic actin A3b [K05692]
- KGM_200328: actin 5C isoform B [K05692]
- KGM_207542: actin [K05692]
- KGM_207588: Afadin [K05702]
- KGM_207589: hypothetical protein [K05702]
- KGM_203737A: Vinculin [K05700]
- KGM_206602: Alpha-actinin sarcomeric [K05699]
- KGM_206801: epidermal growth factor receptor like protein [K04361; EC 2.7.10.1]
- KGM_209816: cadherin 96Ca [K04362; EC 2.7.10.1]
- KGM_215072: small G protein ras [K07827]
- KGM_205714: Ras-related protein M-Ras [K07831]
- KGM_215215: ras protein 2 [K07830]
- KGM_206256: MAP kinse-ERK kinase [K04368; EC 2.7.12.2]
- KGM_212091B: extracellular regulated MAP kinase [K04371; EC 2.7.11.24]
- KGM_210974: leucine-rich repeat protein soc-2 [K19613]
- KGM_201744: 14-3-3 protein zeta [K16197]
- KGM_212772: 14-3-3 epsilon [K06630]
- KGM_212773: 14-3-3 epsilon protein [K06630]
- KGM_208954: Membrane-associated protein Hem [K05750]
- KGM_208107: cytoplasmic FMR1-interacting protein isoform 1 [K05749]
- KGM_206015: putative protein BRICK1 [K05752]
- KGM_205530: actin-related protein 2 [K17260]
- KGM_207501: actin [K18584]
- KGM_212379: Arp2/3-P40 [K05757]
- KGM_209716: actin-related protein ARP2/3 complex subunit ARPC2 [K05758]
- KGM_212704: Arp2/3 complex p21 subunit [K05756]
- KGM_207009: actin related protein 2/3 complex subunit 4 [K05755]
- KGM_214195: putative Arp2/3 complex subunit ARPC5 [K05754]
- KGM_213478: Focal adhesion kinase 1 [K05725; EC 2.7.10.2]
- KGM_200797: casein kinase 1 alpha [K08957; EC 2.7.11.1]
- KGM_204534: Kuzbanian like protein [K06704; EC 3.4.24.81]
- KGM_208907: ADAM 10 protein [K06704; EC 3.4.24.81]
- KGM_208923: disintegrin and metalloproteinase domain-containing protein 10 isoform 2 [K06704; EC 3.4.24.81]
- KGM_202258: Presenilin protein [K04505; EC 3.4.23.-]
- KGM_200464: presenilin enhancer [K06170]
- KGM_204430: Nicastrin [K06171]
- KGM_202844: gamma-secretase subunit Aph-1 like protein [K06172]
- KGM_201803: phosphatase 1 catalytic subunit [K06269; EC 3.1.3.16]
- KGM_201804: phosphatase 1 catalytic subunit [K06269; EC 3.1.3.16]
- KGM_206670: putative protein phosphatase 1 catalytic subunit beta isoform 1 [K06269; EC 3.1.3.16]
- KGM_201439: putative tyrosine-protein kinase drl [K05128; EC 2.7.10.1]
- KGM_201449: tyrosine-protein kinase Drl [K05128; EC 2.7.10.1]
- KGM_207034: serine/threonine protein kinase [K04429; EC 2.7.11.1]
- KGM_200347: putative mitogen-activated protein kinase [K04432; EC 2.7.12.2]
- KGM_215664: p38 map kinase [K04441; EC 2.7.11.24]
- KGM_202877A: ionotropic GABA-aminobutyric acid receptor GRD [K05175]
- KGM_211942: ionotropic GABA-aminobutyric acid receptor GRD [K05175]
- KGM_206786: GABA-gated chloride channel isoform A3 [K05181]
- KGM_207184: gamma-aminobutyric receptor alpha 2 subunit [K05181]
- KGM_211882: ligand-gated chloride channel3 protein [K05181]
- KGM_215971A: putative harmonin [K21877]
- KGM_215971B: putative harmonin [K21877]
- KGM_200308: Usher syndrome type-1G protein isoform 1 [K21878]
- KGM_201294A: myosin-VIIa isoform 1 [K10359]
- KGM_214283: putative myosin-VIIa [K10359]
- KGM_201190: putative myosin IA [K10356]
- KGM_210538: putative unconventional myosin 95e [K10356]
- KGM_205591A: lipoma HMGIC fusion partner 2 protein isoform 1 [K23893]
- KGM_206519: hypothetical protein [K23893]
- KGM_209735: hypothetical protein [K23907]
- KGM_203957: hypothetical protein [K21988]
- KGM_205525: tmc7 protein [K21988]
- KGM_209078A: tmc6 protein [K21988]
- KGM_201404: hypothetical protein [K23837]
- KGM_202805: dachsous [K16507]
- KGM_202806: cadherin [K16507]
- KGM_208459: hypothetical protein [K16669]
- KGM_208460: cadherin protein [K16669]
- KGM_208937: putative angiomotin [K06104]
- KGM_203696: hypothetical protein [K06095]
- KGM_212867: patj protein [K06095]
- KGM_215285: fat cadherin-related tumor suppressor protein [K16506]
- KGM_205527: putative vasodilator-stimulated phosphoprotein [K05746]
- KGM_210036: cadherin [K04600]
- KGM_200595: Strabismus [K04510]
- KGM_210519: putative LIM domain only protein [K04511]
- KGM_213210: ankyrin repeat domain-containing protein 6 [K21435]
- KGM_201828B: Dishevelled associated activator of morphogenesis isoform B [K04512]
- KGM_213169: C-Jun NH2-terminal kinase [K04440; EC 2.7.11.24]
